Bostr.7867s1413 targets
Boechera stricta, PlantRegMap

Method: promoter motif matches that lie in conserved elements or pass the FunTFBS conservation filter

Targets with a functional binding site (FunTFBS) (7):
Bostr.0556s0044, Bostr.0568s0083, Bostr.20129s0025, Bostr.25219s0003, Bostr.25219s0432, Bostr.25993s0193, Bostr.29827s0175

Targets with a motif in a conserved element (36):
Bostr.13129s0422, Bostr.30275s0206, Bostr.7867s0124, Bostr.29827s0073, Bostr.27991s0074, Bostr.7867s0629, Bostr.15774s0352, Bostr.10199s0012, Bostr.8819s0174, Bostr.29514s0039, Bostr.29223s0041, Bostr.26833s0110, Bostr.22252s0279, Bostr.6251s0088, Bostr.0697s0099, Bostr.26833s0083, Bostr.27991s0055, Bostr.15774s0140, Bostr.15697s0437, Bostr.3288s0157, Bostr.0556s0263, Bostr.19424s0528, Bostr.25993s0250, Bostr.7867s1198, Bostr.7867s0892,
Bostr.26833s0432, Bostr.4824s0044, Bostr.23794s0579, Bostr.19424s0245, Bostr.13671s0466, Bostr.20129s0323, Bostr.13129s0049, Bostr.13129s0158, Bostr.18473s0189, Bostr.10040s0289, Bostr.20129s0324
